AGORA2 Alistipes onderdonkii ERR1022348: Lipopolysaccharide biosynthesis
Organism: Alistipes onderdonkii ERR1022348
30 reactions and 11 genes.

1. 3-deoxy-D-manno-octulosonic-acid 8-phosphate synthease, reversible, EC 2.5.1.55
   D-Arabinose 5-phosphate + Water + Phosphoenolpyruvate ⇌ 3-Deoxy-D-manno-octulosonate 8-phosphate + hydrogenphosphate  (cytosol)
   Genes: ERR1022348.contigs.RAST.CDS.2651
   MetaNetX MNXR3176

2. 3-deoxy-manno-octulosonate-8-phosphatase, EC 3.1.3.45
   Water + 3-Deoxy-D-manno-octulosonate 8-phosphate → 3-Deoxy-D-manno-2-octulosonate + hydrogenphosphate  (cytosol)
   Genes: ERR1022348.contigs.RAST.CDS.2107
   MetaNetX MNXR3175

3. 3-deoxy-manno-octulosonate cytidylyltransferase, EC 2.7.7.38
   CTP + 3-Deoxy-D-manno-2-octulosonate → CMP-3-deoxy-D-manno-octulosonate + Diphosphate  (cytosol)
   Genes: ERR1022348.contigs.RAST.CDS.2652
   MetaNetX MNXR69298

4. 3-deoxy-D-manno-octulosonic acid transferase, EC 2.4.99.13
   CMP-3-deoxy-D-manno-octulosonate + KDO-lipid IV(A) ⇌ CMP + proton + KDO(2)-lipid IV(A)  (cytosol)
   Genes: ERR1022348.contigs.RAST.CDS.1003
   MetaNetX MNXR3620

5. Endotoxin Synthesis (lauroyl transferase), EC 2.3.1.-
   Dodecanoyl-ACP (n-C12:0ACP) + KDO(2)-lipid IV(A) → acyl carrier protein + KDO(2)-lipid IV(A) with laurate  (cytosol)
   Genes: ERR1022348.contigs.RAST.CDS.2868
   MetaNetX MNXR37169

6. Endotoxin Synthesis (myristoyl transferase), EC 2.3.1.-
   KDO(2)-lipid IV(A) with laurate + Myristoyl-ACP (n-C14:0ACP) → acyl carrier protein + KDO(2)-lipid (A)  (cytosol)
   MetaNetX MNXR26675

7. heptosyltransferase I (LPS core synthesis), EC 2.4.1.-
   ADP-L-glycero-D-manno-heptose + KDO(2)-lipid (A) → ADP + proton + heptosyl-kdo2-lipidA  (cytosol)
   MetaNetX MNXR2941

8. heptosyltransferase II (LPS core synthesis), EC 2.4.1.-
   ADP-L-glycero-D-manno-heptose + heptosyl-kdo2-lipidA → ADP + proton + heptosyl-heptosyl-kdo2-lipidA  (cytosol)
   MetaNetX MNXR2942

9. LPS heptose kinase I (LPS core synthesis), EC 2.7.1.166
   ATP + heptosyl-heptosyl-kdo2-lipidA → ADP + proton + phospho-heptosyl-heptosyl-kdo2-lipidA  (cytosol)
   MetaNetX MNXR69227

10. heptosyltransferase III (LPS core synthesis), EC 2.4.1.-
   ADP-L-glycero-D-manno-heptose + phospho-heptosyl-heptosyl-kdo2-lipidA → ADP + proton + heptosyl-phospho-heptosyl-heptosyl-kdo2-lipidA  (cytosol)
   MetaNetX MNXR83108

11. LPS heptose kinase II (LPS core synthesis), EC 2.7.1.167
   ATP + heptosyl-phospho-heptosyl-heptosyl-kdo2-lipidA → ADP + proton + phospho-heptosyl-phospho-heptosyl-heptosyl-kdo2-lipidA  (cytosol)
   MetaNetX MNXR69228

12. 3-deoxy-D-manno-octulosonic acid transferase III (LPS core biosynthesis), EC 2.4.99.12
   CMP-3-deoxy-D-manno-octulosonate + phospho-heptosyl-phospho-heptosyl-heptosyl-kdo2-lipidA → CMP + proton + kdo-phospho-heptosyl-phospho-heptosyl-heptosyl-kdo2-lipidA  (cytosol)
   MetaNetX MNXR69478

13. rhamnosyltransferase I (LPS core biosynthesis), EC 2.4.1.-
   dTDP-L-rhamnose + kdo-phospho-heptosyl-phospho-heptosyl-heptosyl-kdo2-lipidA → dTDP + proton + inner core oligosaccharide lipid A (E coli)  (cytosol)
   MetaNetX MNXR94267

14. glucosyltransferase I (LPS core synthesis), EC 2.4.1.-
   inner core oligosaccharide lipid A (E coli) + UDPglucose → glucosyl-inner core oligosaccharide lipid A + proton + UDP  (cytosol)
   MetaNetX MNXR94192

15. galactosyltransferase I (LPS core synthesis), EC 2.4.1.-
   glucosyl-inner core oligosaccharide lipid A + UDPglucose → galactosyl-glucosyl-inner core oligosaccharide lipid A + proton + UDP  (cytosol)
   MetaNetX MNXR69104

16. glucosyltransferase II (LPS core synthesis), EC 2.4.1.-
   galactosyl-glucosyl-inner core oligosaccharide lipid A + UDPglucose → glucosyl-galactosyl-glucosyl-inner core oligosaccharide lipid A + proton + UDP  (cytosol)
   MetaNetX MNXR69158

17. glucosyltransferase III (LPS core synthesis), EC 2.4.1.-
   glucosyl-galactosyl-glucosyl-inner core oligosaccharide lipid A + UDPglucose → glucosyl-glucosyl-galactosyl-glucosyl-inner core oligosaccharide lipid A + proton + UDP  (cytosol)
   MetaNetX MNXR69159

18. heptosyltransferase IV (LPS core synthesis), EC 2.4.1.56
   ADP-L-glycero-D-manno-heptose + glucosyl-glucosyl-galactosyl-glucosyl-inner core oligosaccharide lipid A → ADP + core oligosaccharide lipid A + proton  (cytosol)
   MetaNetX MNXR83109

19. 3-deoxy-D-manno-octulosonic acid transferase, EC 2.4.99.12
   CMP-3-deoxy-D-manno-octulosonate + 2,3,23-Tetrakis(beta-hydroxymyristoyl)-D-glucosaminyl-1,6-beta-D-glucosamine 1,4-bisphosphate → CMP + proton + KDO-lipid IV(A)  (cytosol)
   Genes: ERR1022348.contigs.RAST.CDS.1003
   MetaNetX MNXR3619

20. sedoheptulose 7-phosphate isomerase (reversible), EC 5.3.1.-
   Sedoheptulose 7-phosphate ⇌ D-Glycero-D-manno-heptose 7-phosphate  (cytosol)
   MetaNetX MNXR19002

21. D-glycero-D-manno-heptose 7-phosphate kinase, EC 2.7.1.167, 2.7.7.70
   ATP + D-Glycero-D-manno-heptose 7-phosphate → ADP + D-Glycero-D-manno-heptose 1,7-bisphosphate + proton  (cytosol)
   MetaNetX MNXR58824

22. D-glycero-D-manno-heptose 1,7-bisphosphate phosphatase, EC 3.1.3.82, 3.1.3.83
   D-Glycero-D-manno-heptose 1,7-bisphosphate + Water → D-Glycero-D-manno-heptose 1-phosphate + hydrogenphosphate  (cytosol)
   MetaNetX MNXR2786

23. D-glycero-D-manno-hepose 1-phosphate adenyltransferase, EC 2.7.1.167, 2.7.7.70
   ATP + D-Glycero-D-manno-heptose 1-phosphate + proton → ADP-D-glycero-D-manno-heptose + Diphosphate  (cytosol)
   MetaNetX MNXR74523

24. ADP-D-glycero-D-manno-heptose epimerase, EC 5.1.3.20
   ADP-D-glycero-D-manno-heptose → ADP-L-glycero-D-manno-heptose  (cytosol)
   MetaNetX MNXR74422

25. dTDP-4-dehydrorhamnose reductase, reversible, EC 1.1.1.133
   dTDP-4-dehydro-6-deoxy-L-mannose(2-) + proton + Nicotinamide adenine dinucleotide phosphate - reduced ⇌ dTDP-L-rhamnose + Nicotinamide adenine dinucleotide phosphate  (cytosol)
   Genes: ERR1022348.contigs.RAST.CDS.236 or ERR1022348.contigs.RAST.CDS.18
   MetaNetX MNXR69950

26. UDP-3-O-acetylglucosamine deacetylase, EC 3.5.1.108
   Water + UDP-3-O-(3-hydroxytetradecanoyl)-N-acetylglucosamine → Acetate + UDP-3-O-(3-hydroxytetradecanoyl)-D-glucosamine  (cytosol)
   MetaNetX MNXR56025

27. UDP-3-O-(3-hydroxymyristoyl)glucosamine acyltransferase, EC 2.3.1.191
   (R)-3-Hydroxytetradecanoyl-[acyl-carrier protein] + UDP-3-O-(3-hydroxytetradecanoyl)-D-glucosamine → acyl carrier protein + proton + UDP-2,3-bis(3-hydroxytetradecanoyl)glucosamine  (cytosol)
   Genes: ERR1022348.contigs.RAST.CDS.1207
   MetaNetX MNXR38093

28. Lipid A disaccaride synthase, EC 2.4.1.182
   2,3-Bis(3-hydroxytetradecanoyl)-beta-D-glucosaminyl 1-phosphate + UDP-2,3-bis(3-hydroxytetradecanoyl)glucosamine → proton + Lipid A Disaccharide + UDP  (cytosol)
   Genes: ERR1022348.contigs.RAST.CDS.2322
   MetaNetX MNXR55674

29. Tetraacyldisaccharide 4kinase, EC 2.7.1.130
   ATP + Lipid A Disaccharide → ADP + proton + 2,3,23-Tetrakis(beta-hydroxymyristoyl)-D-glucosaminyl-1,6-beta-D-glucosamine 1,4-bisphosphate  (cytosol)
   Genes: ERR1022348.contigs.RAST.CDS.2623
   MetaNetX MNXR5010

30. UDP-sugar hydrolase, EC 3.6.1.45
   Water + UDP-2,3-bis(3-hydroxytetradecanoyl)glucosamine → 2 proton + 2,3-Bis(3-hydroxytetradecanoyl)-beta-D-glucosaminyl 1-phosphate + UMP  (cytosol)
   Genes: ERR1022348.contigs.RAST.CDS.2448
   MetaNetX MNXR5314